Organism: Thioalbus denitrificans. Proteins placed by automatic annotation (unreviewed entries).

Sub-pathway: IMP from 5-formamido-1-(5-phospho-D-ribosyl)imidazole-4-carboxamide
Step 1 of 1: IMP cyclohydrolase (EC 3.5.4.10); phosphoribosylaminoimidazolecarboxamide formyltransferase (EC 2.1.2.3). Genes: purH (DFQ59_11180, A0A369C077)
  IMP + H2O = 5-formamido-1-(5-phospho-D-ribosyl)imidazole-4-carboxamide [RHEA:18445]
  (6R)-10-formyltetrahydrofolate + 5-amino-1-(5-phospho-beta-D-ribosyl)imidazole-4-carboxamide = 5-formamido-1-(5-phospho-D-ribosyl)imidazole-4-carboxamide + (6S)-5,6,7,8-tetrahydrofolate [RHEA:22192]

Sub-pathway: N(1)-(5-phospho-D-ribosyl)glycinamide from 5-phospho-alpha-D-ribose 1-diphosphate
Step 1 of 2: amidophosphoribosyltransferase (EC 2.4.2.14). Genes: purF (DFQ59_102530, A0A369CDT6)
  5-phospho-beta-D-ribosylamine + L-glutamate + diphosphate = 5-phospho-alpha-D-ribose 1-diphosphate + L-glutamine + H2O [RHEA:14905]
Step 2 of 2: phosphoribosylamine--glycine ligase (EC 6.3.4.13). Genes: purD (DFQ59_11181, A0A369C0L3)
  5-phospho-beta-D-ribosylamine + glycine + ATP = N(1)-(5-phospho-beta-D-ribosyl)glycinamide + ADP + phosphate + H(+) [RHEA:17453]

Sub-pathway: N(2)-formyl-N(1)-(5-phospho-D-ribosyl)glycinamide from N(1)-(5-phospho-D-ribosyl)glycinamide (10-formyl THF route)
Step 1 of 1: phosphoribosylglycinamide formyltransferase 1 (EC 2.1.2.2). Genes: purN (DFQ59_107142, A0A369C5G7)
  N(1)-(5-phospho-beta-D-ribosyl)glycinamide + (6R)-10-formyltetrahydrofolate = N(2)-formyl-N(1)-(5-phospho-beta-D-ribosyl)glycinamide + (6S)-5,6,7,8-tetrahydrofolate + H(+) [RHEA:15053]

Sub-pathway: 5-amino-1-(5-phospho-D-ribosyl)imidazole from N(2)-formyl-N(1)-(5-phospho-D-ribosyl)glycinamide
Step 1 of 2: phosphoribosylformylglycinamidine synthase (EC 6.3.5.3). Genes: purL (DFQ59_10660, A0A369C9I3)
  N(2)-formyl-N(1)-(5-phospho-beta-D-ribosyl)glycinamide + L-glutamine + ATP + H2O = 2-formamido-N(1)-(5-O-phospho-beta-D-ribosyl)acetamidine + L-glutamate + ADP + phosphate + H(+) [RHEA:17129]
Step 2 of 2: phosphoribosylformylglycinamidine cyclo-ligase (EC 6.3.3.1). Genes: purM (DFQ59_107143, A0A369C6K3)
  2-formamido-N(1)-(5-O-phospho-beta-D-ribosyl)acetamidine + ATP = 5-amino-1-(5-phospho-beta-D-ribosyl)imidazole + ADP + phosphate + H(+) [RHEA:23032]

Sub-pathway: 5-amino-1-(5-phospho-D-ribosyl)imidazole-4-carboxylate from 5-amino-1-(5-phospho-D-ribosyl)imidazole (N5-CAIR route)
Step 2 of 2: 5-(carboxyamino)imidazole ribonucleotide mutase (EC 5.4.99.18). Genes: purE (DFQ59_101201, A0A369CGT3)
  5-carboxyamino-1-(5-phospho-D-ribosyl)imidazole + H(+) = 5-amino-1-(5-phospho-D-ribosyl)imidazole-4-carboxylate [RHEA:13193]

Sub-pathway: 5-amino-1-(5-phospho-D-ribosyl)imidazole-4-carboxamide from 5-amino-1-(5-phospho-D-ribosyl)imidazole-4-carboxylate
Step 1 of 2: phosphoribosylaminoimidazolesuccinocarboxamide synthase (EC 6.3.2.6). Genes: purC (DFQ59_101403, A0A369CML9)
  5-amino-1-(5-phospho-D-ribosyl)imidazole-4-carboxylate + L-aspartate + ATP = (2S)-2-[5-amino-1-(5-phospho-beta-D-ribosyl)imidazole-4-carboxamido]succinate + ADP + phosphate + 2 H(+) [RHEA:22628]
Step 2 of 2: adenylosuccinate lyase (EC 4.3.2.2). Genes: DFQ59_104145 (A0A369C9Y9)
  N(6)-(1,2-dicarboxyethyl)-AMP = fumarate + AMP [RHEA:16853]
  (2S)-2-[5-amino-1-(5-phospho-beta-D-ribosyl)imidazole-4-carboxamido]succinate = 5-amino-1-(5-phospho-beta-D-ribosyl)imidazole-4-carboxamide + fumarate [RHEA:23920]

Pathway: IMP biosynthesis via de novo pathway (purine metabolism) in Thioalbus denitrificans.
